Organism: Actinomadura graeca 32-07, genome GCF_019175365.1 (Actinomycetota); 7 of 8 orthologous groups of one pathway present.

- CysN, Sulfate adenylyltransferase large subunit (COG2895; EC 2.7.7.4): AGRA3207_RS17000 (WP_231335628.1, 416 aa), AGRA3207_RS28495 (WP_231336418.1, 420 aa)
  sulfate + ATP + H(+) = adenosine 5'-phosphosulfate + diphosphate
- MET3, Sulfate adenylyltransferase small subunit (COG2046; EC 2.7.7.4): AGRA3207_RS28585 (WP_231330125.1, 490 aa)
  sulfate + ATP + H(+) = adenosine 5'-phosphosulfate + diphosphate
- CysC, Adenylylsulfate kinase (COG0529; EC 2.7.1.25): AGRA3207_RS28585 (WP_231330125.1, 490 aa)
  adenosine 5'-phosphosulfate + ATP = 3'-phosphoadenylyl sulfate + ADP + H(+)
- CysH, Phosphoadenylyl sulfate (PAPS) reductase (COG0175; EC 1.8.4.8): AGRA3207_RS06320 (WP_231333606.1, 236 aa), AGRA3207_RS17005 (WP_231335629.1, 303 aa), AGRA3207_RS28490 (WP_231330104.1, 304 aa), AGRA3207_RS37715 (WP_231332152.1, 378 aa)
  [thioredoxin]-disulfide + sulfite + adenosine 3',5'-bisphosphate + 2 H(+) = [thioredoxin]-dithiol + 3'-phosphoadenylyl sulfate
- CysI, Sulfite reductase beta subunit (hemoprotein) (COG0155; EC 1.8.1.2): AGRA3207_RS04760 (WP_231333327.1, 377 aa), AGRA3207_RS06310 (WP_231333604.1, 556 aa)
  hydrogen sulfide + 3 NADP(+) + 3 H2O = sulfite + 3 NADPH + 4 H(+)
- CysE, Serine acetyltransferase (COG1045; EC 2.3.1.30): AGRA3207_RS12125 (WP_231334703.1, 203 aa)
  L-serine + acetyl-CoA = O-acetyl-L-serine + CoA
- CysK, Cysteine synthase (COG0031; EC 2.5.1.47): AGRA3207_RS12825 (WP_231334842.1, 367 aa), AGRA3207_RS13100 (WP_231334894.1, 315 aa), AGRA3207_RS17455 (WP_231335723.1, 369 aa), AGRA3207_RS21205 (WP_231328783.1, 495 aa), AGRA3207_RS28730 (WP_231336420.1, 457 aa)
  O-acetyl-L-serine + hydrogen sulfide = L-cysteine + acetate
Not found in this genome: CysJ (COG0369)

Pathway or system: Cysteine biosynthesis.
